Pathway: Glycine, serine and threonine metabolism - Leptidea sinapis (Wood White)
KEGG pathway lsin00260
Organism: Leptidea sinapis (Wood White) (Eukaryotes > Animals > Insects > Lepidoptera)
Genes are placed on KEGG's reference pathway by orthology. The organism may not use every step.
Class: Metabolism > Amino acid metabolism

## Serine biosynthesis, glycerate-3P => serine (module M00020, complete in this genome)
(1) 3-Phospho-D-glycerate <=> 3-Phosphonooxypyruvate. 3-Phospho-D-glycerate + NAD+ <=> 3-Phosphonooxypyruvate + NADH + H+ (R01513, EC 1.1.1.95). Catalysed by D-3-phosphoglycerate dehydrogenase / 2-oxoglutarate reductase: 126979014.
(2) 3-Phosphonooxypyruvate <=> O-Phospho-L-serine. O-Phospho-L-serine + 2-Oxoglutarate <=> 3-Phosphonooxypyruvate + L-Glutamate (R04173, EC 2.6.1.52). Catalysed by phosphoserine aminotransferase: Psat1 (126967207).
(3) O-Phospho-L-serine => L-Serine. O-Phospho-L-serine + H2O <=> L-Serine + Orthophosphate (R00582, EC 3.1.3.3). Catalysed by phosphoserine phosphatase: aay (126979645).

## Glycine cleavage system (module M00621, complete in this genome)
(1) Glycine + Lipoylprotein <=> [Protein]-S8-aminomethyldihydrolipoyllysine + CO2 (R03425, EC 1.4.4.2). Catalysed by glycine cleavage system P protein (glycine dehydrogenase): 126968452.
(2) [Protein]-S8-aminomethyldihydrolipoyllysine + Tetrahydrofolate <=> Dihydrolipoylprotein + 5,10-Methylenetetrahydrofolate + Ammonia (R04125, EC 2.1.2.10). Catalysed by glycine cleavage system T protein (aminomethyltransferase): 126970523.
(3) Dihydrolipoylprotein => Lipoylprotein. Dihydrolipoylprotein + NAD+ <=> Lipoylprotein + NADH + H+ (R03815, EC 1.8.1.4). Catalysed by dihydrolipoyl dehydrogenase: DLDH (126968209).
(4) From the substrate of step 2: Glycine + Tetrahydrofolate => Ammonia + 5,10-Methylenetetrahydrofolate. Glycine + Tetrahydrofolate + NAD+ <=> 5,10-Methylenetetrahydrofolate + Ammonia + CO2 + NADH + H+ (R01221, EC 1.4.1.27). Catalysed by glycine cleavage system P protein (glycine dehydrogenase): 126968452; dihydrolipoyl dehydrogenase: DLDH; glycine cleavage system T protein (aminomethyltransferase): 126970523; glycine cleavage system H protein: ppl (126976644).

## Cysteine biosynthesis, homocysteine + serine => cysteine (module M00338, complete in this genome)
(1) L-Serine + L-Homocysteine => L-Cystathionine. L-Serine + L-Homocysteine <=> L-Cystathionine + H2O (R01290, EC 4.2.1.22). Catalysed by cystathionine beta-synthase: 126972540.
(2) L-Cystathionine <=> L-Cysteine. L-Cystathionine + H2O <=> L-Cysteine + Ammonia + 2-Oxobutanoate (R01001, EC 4.4.1.1). Catalysed by cystathionine gamma-lyase: 126966596, Cth (126966597).

## Further reactions
* Glycine <=> L-Serine. 5,10-Methylenetetrahydrofolate + Glycine + H2O <=> Tetrahydrofolate + L-Serine (R00945, EC 2.1.2.1). Catalysed by glycine hydroxymethyltransferase: Shmt (126979216).
* L-Serine => Pyruvate. L-Serine <=> Pyruvate + Ammonia (R00220, EC 4.3.1.19). Catalysed by threonine dehydratase: 126972345, 126972347, 126972348, 126972352.
* Sarcosine => Glycine. Sarcosine + Tetrahydrofolate + Electron-transferring flavoprotein <=> Glycine + 5,10-Methylenetetrahydrofolate + Reduced electron-transferring flavoprotein (R00611, EC 1.5.8.3). Catalysed by sarcosine dehydrogenase: Sardh (126965660).
* Betaine aldehyde => Betaine. Betaine aldehyde + NAD+ + H2O <=> Betaine + NADH + 2 H+ (R02565, EC 1.2.1.8). Catalysed by aldehyde dehydrogenase family 7 member A1: Aldh7A1 (126969069).
* Betaine aldehyde => Betaine. Betaine aldehyde + NADP+ + H2O <=> Betaine + NADPH + 2 H+ (R02566, EC 1.2.1.8). Catalysed by aldehyde dehydrogenase family 7 member A1: Aldh7A1.
* L-Threonine <=> Glycine. L-Threonine <=> Glycine + Acetaldehyde (R00751, EC 4.1.2.48). Catalysed by threonine aldolase: 126969639.
* Glycine => Glyoxylate. Glycine + H2O + Oxygen <=> Glyoxylate + Ammonia + Hydrogen peroxide (R00366, EC 1.4.3.3). Catalysed by D-amino-acid oxidase: Daao2 (126968825).
* Glycine <=> Sarcosine. S-Adenosyl-L-methionine + Glycine <=> S-Adenosyl-L-homocysteine + Sarcosine (R00367, EC 2.1.1.20). Catalysed by glycine N-methyltransferase: 126977108.
* Glycine <=> L-2-Amino-3-oxobutanoic acid. Acetyl-CoA + Glycine <=> CoA + L-2-Amino-3-oxobutanoic acid (R00371, EC 2.3.1.29). Catalysed by glycine C-acetyltransferase: Gcat (126972177).
* Glycine <=> Glyoxylate. Glycine + 2-Oxoglutarate <=> Glyoxylate + L-Glutamate (R00372, EC 2.6.1.44). Catalysed by alanine-glyoxylate transaminase / (R)-3-amino-2-methylpropionate-pyruvate transaminase: 126965340; alanine-glyoxylate transaminase / serine-glyoxylate transaminase / serine-pyruvate transaminase: Agxt (126976502).
* Glycine => 5-Aminolevulinate. Succinyl-CoA + Glycine <=> 5-Aminolevulinate + CoA + CO2 (R00830, EC 2.3.1.37). Catalysed by 5-aminolevulinate synthase: Alas (126975722).
* Glycine <=> L-Allothreonine. L-Allothreonine <=> Glycine + Acetaldehyde (R06171, EC 4.1.2.48). Catalysed by threonine aldolase: 126969639.
* L-Threonine => 2-Oxobutanoate. L-Threonine <=> 2-Oxobutanoate + Ammonia (R00996, EC 4.3.1.19). Catalysed by threonine dehydratase: 126972345, 126972347, 126972348, 126972352.
* L-Threonine => L-2-Amino-3-oxobutanoic acid. L-Threonine + NAD+ <=> L-2-Amino-3-oxobutanoic acid + NADH + H+ (R01465, EC 1.1.1.103). Catalysed by threonine 3-dehydrogenase: Tdh (126979978).
* L-Serine <=> Hydroxypyruvate. L-Serine + Pyruvate <=> Hydroxypyruvate + L-Alanine (R00585, EC 2.6.1.51). Catalysed by alanine-glyoxylate transaminase / serine-glyoxylate transaminase / serine-pyruvate transaminase: Agxt.
* L-Serine <=> Glycine. L-Serine + Glyoxylate <=> Hydroxypyruvate + Glycine (R00588, EC 2.6.1.45). Catalysed by alanine-glyoxylate transaminase / serine-glyoxylate transaminase / serine-pyruvate transaminase: Agxt.
* L-Serine => L-Cysteine. L-Serine + Hydrogen sulfide <=> L-Cysteine + H2O (R00891, EC 4.2.1.22). Catalysed by cystathionine beta-synthase: 126972540.
* D-Glycerate <=> Hydroxypyruvate. D-Glycerate + NAD+ <=> Hydroxypyruvate + NADH + H+ (R01388, EC 1.1.1.81). Catalysed by glyoxylate/hydroxypyruvate reductase: 126973895.
* D-Glycerate <=> Hydroxypyruvate. D-Glycerate + NADP+ <=> Hydroxypyruvate + NADPH + H+ (R01392, EC 1.1.1.79, 1.1.1.81). Catalysed by glyoxylate/hydroxypyruvate reductase: 126973895.
* D-Glycerate => 2-Phospho-D-glycerate. D-Glycerate + ATP <=> 2-Phospho-D-glycerate + ADP (R08572, EC 2.7.1.165). Catalysed by glycerate 2-kinase: 126976791.
* 2-Phospho-D-glycerate <=> 3-Phospho-D-glycerate (R01518, EC 5.4.2.11). Catalysed by 2,3-bisphosphoglycerate-dependent phosphoglycerate mutase: Pglym (126967257).

## Modules complete in this genome
* Serine biosynthesis, glycerate-3P => serine (M00020)
* Cysteine biosynthesis, homocysteine + serine => cysteine (M00338)
* Glycine cleavage system (M00621)
